Organism: Boechera stricta
Source: PlantRegMap
Method: promoter scan with the factor's binding motif, no further support

Genes with the motif in their promoter (145):
Bostr.0124s0134, Bostr.0556s0296, Bostr.0556s0306, Bostr.0556s0408, Bostr.0556s0666, Bostr.0556s0702, Bostr.0556s0773, Bostr.0568s0025, Bostr.0568s0131, Bostr.0568s0132, Bostr.0568s0392, Bostr.0568s0395, Bostr.0697s0145, Bostr.10040s0068, Bostr.10040s0258, Bostr.10089s0013, Bostr.10089s0035, Bostr.10273s0013, Bostr.10273s0425, Bostr.10689s0118, Bostr.10689s0134, Bostr.10720s0001, Bostr.11793s0099, Bostr.12659s0065, Bostr.12659s0084,
Bostr.12659s0236, Bostr.12659s0317, Bostr.13129s0193, Bostr.13129s0195, Bostr.13158s0260, Bostr.13208s0027, Bostr.13671s0120, Bostr.13671s0217, Bostr.13671s0290, Bostr.14018s0001, Bostr.14547s0007, Bostr.1460s0013, Bostr.1460s0014, Bostr.1460s0030, Bostr.1460s0169, Bostr.1460s0171, Bostr.15654s0076, Bostr.15697s0061, Bostr.15697s0114, Bostr.15697s0257, Bostr.15774s0001, Bostr.15774s0286, Bostr.16335s0016, Bostr.18351s0139, Bostr.18351s0194,
Bostr.18351s0293, Bostr.18351s0294, Bostr.18351s0344, Bostr.18351s0403, Bostr.18473s0235, Bostr.18473s0342, Bostr.19424s0223, Bostr.19424s0224, Bostr.19424s0364, Bostr.19424s1043, Bostr.19427s0028, Bostr.20055s0025, Bostr.20055s0038, Bostr.20129s0049, Bostr.20129s0128, Bostr.20129s0213, Bostr.20129s0290, Bostr.2021s0024, Bostr.22157s0055, Bostr.22157s0151, Bostr.22252s0030, Bostr.22252s0178, Bostr.22252s0207, Bostr.22252s0236, Bostr.22252s0305,
Bostr.23794s0577, Bostr.23794s0764, Bostr.24513s0079, Bostr.24513s0133, Bostr.24513s0182, Bostr.25219s0443, Bostr.25463s0153, Bostr.25463s0154, Bostr.25570s0012, Bostr.2570s0070, Bostr.2570s0155, Bostr.2570s0311, Bostr.25993s0100, Bostr.25993s0289, Bostr.2618s0001, Bostr.26326s0119, Bostr.26527s0051, Bostr.26527s0274, Bostr.26675s0194, Bostr.26833s0002, Bostr.26833s0541, Bostr.26833s0885, Bostr.26959s0092, Bostr.26959s0298, Bostr.26959s0391,
Bostr.26959s0424, Bostr.26959s0437, Bostr.27895s0155, Bostr.27991s0061, Bostr.28625s0087, Bostr.28625s0202, Bostr.2902s0126, Bostr.2902s0195, Bostr.2902s0301, Bostr.2902s0317, Bostr.29246s0004, Bostr.29827s0081, Bostr.29827s0229, Bostr.30141s0001, Bostr.30275s0088, Bostr.30275s0460, Bostr.30275s0461, Bostr.3148s0020, Bostr.3288s0033, Bostr.3288s0045, Bostr.3288s0046, Bostr.3640s0014, Bostr.3877s0001, Bostr.5325s0084, Bostr.5763s0074,
Bostr.5763s0087, Bostr.6864s0197, Bostr.7128s0708, Bostr.7867s0112, Bostr.7867s0134, Bostr.7867s0261, Bostr.7867s0493, Bostr.7867s0531, Bostr.7867s0532, Bostr.7867s0709, Bostr.7867s0912, Bostr.7867s1043, Bostr.7867s1073, Bostr.7867s1075, Bostr.7867s1232, Bostr.7867s1461, Bostr.7867s1507, Bostr.7903s0107, Bostr.9017s0031, Bostr.9638s0110

Regulon: Bostr.25993s0011 targets
